Pathway: Methane metabolism - Baudoinia panamericana
KEGG pathway bcom00680
Organism: Baudoinia panamericana (Eukaryotes > Fungi > Ascomycetes > Dothideomycetes)
Derived from the reference map by orthology, which does not show that the pathway is active here.
Only part of this genome's gene assignments is listed here.
Class: Metabolism > Energy metabolism

Formaldehyde assimilation, xylulose monophosphate pathway (module M00344, complete in this genome)
1. Formaldehyde => Glycerone. D-Xylulose 5-phosphate + Formaldehyde <=> D-Glyceraldehyde 3-phosphate + Glycerone (R01440, EC 2.2.1.3). Catalysed by dihydroxyacetone synthase: BAUCODRAFT_75705.
2. Glycerone => Glycerone phosphate. ATP + Glycerone <=> ADP + Glycerone phosphate (R01011, EC 2.7.1.29). Catalysed by triose/dihydroxyacetone kinase / FAD-AMP lyase (cyclizing): BAUCODRAFT_192470, BAUCODRAFT_420155.
3. Glycerone phosphate <=> D-Fructose 1,6-bisphosphate. D-Fructose 1,6-bisphosphate <=> Glycerone phosphate + D-Glyceraldehyde 3-phosphate (R01068, EC 4.1.2.13). Catalysed by fructose-bisphosphate aldolase, class II: BAUCODRAFT_135756, BAUCODRAFT_32415, BAUCODRAFT_66832.
4. D-Fructose 1,6-bisphosphate => D-Fructose 6-phosphate. D-Fructose 1,6-bisphosphate + H2O <=> D-Fructose 6-phosphate + Orthophosphate (R00762, EC 3.1.3.11). Catalysed by fructose-1,6-bisphosphatase I: BAUCODRAFT_66194.

Serine biosynthesis, glycerate-3P => serine (module M00020, complete in this genome)
1. 3-Phospho-D-glycerate => 3-Phosphonooxypyruvate. 3-Phospho-D-glycerate + NAD+ <=> 3-Phosphonooxypyruvate + NADH + H+ (R01513, EC 1.1.1.95). Catalysed by D-3-phosphoglycerate dehydrogenase / 2-oxoglutarate reductase: BAUCODRAFT_348634, BAUCODRAFT_68610.
2. 3-Phosphonooxypyruvate => O-Phospho-L-serine. O-Phospho-L-serine + 2-Oxoglutarate <=> 3-Phosphonooxypyruvate + L-Glutamate (R04173, EC 2.6.1.52). Catalysed by phosphoserine aminotransferase: BAUCODRAFT_488767.
3. O-Phospho-L-serine => L-Serine. O-Phospho-L-serine + H2O <=> L-Serine + Orthophosphate (R00582, EC 3.1.3.3). Catalysed by phosphoserine phosphatase: BAUCODRAFT_66878.

Further reactions
- Glycine => L-Serine. 5,10-Methylenetetrahydrofolate + Glycine + H2O <=> Tetrahydrofolate + L-Serine (R00945, EC 2.1.2.1). Catalysed by glycine hydroxymethyltransferase: BAUCODRAFT_145600, BAUCODRAFT_148650.
- L-Serine => Hydroxypyruvate. L-Serine + Glyoxylate <=> Hydroxypyruvate + Glycine (R00588, EC 2.6.1.45). Catalysed by alanine-glyoxylate transaminase / serine-glyoxylate transaminase / serine-pyruvate transaminase: BAUCODRAFT_33329.
- 2-Phospho-D-glycerate <=> Phosphoenolpyruvate. 2-Phospho-D-glycerate <=> Phosphoenolpyruvate + H2O (R00658, EC 4.2.1.11). Catalysed by enolase 1/2/3: BAUCODRAFT_39546.
- Acetate <=> Acetyl phosphate. ATP + Acetate <=> ADP + Acetyl phosphate (R00315, EC 2.7.2.1). Catalysed by acetate kinase: BAUCODRAFT_395457.
- Acetate <=> Acetyl-CoA. ATP + Acetate + CoA <=> AMP + Diphosphate + Acetyl-CoA (R00235, EC 6.2.1.1). Catalysed by acetyl-CoA synthetase: BAUCODRAFT_524050.
- D-Fructose 6-phosphate => D-Fructose 1,6-bisphosphate. ATP + D-Fructose 6-phosphate <=> ADP + D-Fructose 1,6-bisphosphate (R00756, EC 2.7.1.11). Catalysed by 6-phosphofructokinase 1: BAUCODRAFT_257650.
- L-Serine => 5,10-Methylenetetrahydromethanopterin. L-Serine + 5,6,7,8-Tetrahydromethanopterin <=> 5,10-Methylenetetrahydromethanopterin + Glycine + H2O (R09099, EC 2.1.2.1). Catalysed by glycine hydroxymethyltransferase: BAUCODRAFT_145600, BAUCODRAFT_148650.
- 2-Phospho-D-glycerate <=> 3-Phospho-D-glycerate (R01518, EC 5.4.2.12). Catalysed by 2,3-bisphosphoglycerate-independent phosphoglycerate mutase: BAUCODRAFT_372880.
- Formate => CO2. Formate + NAD+ <=> H+ + CO2 + NADH (R00519, EC 1.17.1.9). Catalysed by formate dehydrogenase: BAUCODRAFT_480175.
- S-(Hydroxymethyl)glutathione => S-Formylglutathione. S-(Hydroxymethyl)glutathione + NAD+ <=> S-Formylglutathione + NADH + H+ (R06983, EC 1.1.1.284). Catalysed by S-(hydroxymethyl)glutathione dehydrogenase / alcohol dehydrogenase: BAUCODRAFT_64619.
- S-Formylglutathione => Formate. S-Formylglutathione + H2O <=> Formate + Glutathione (R00527, EC 3.1.2.12). Catalysed by S-formylglutathione hydrolase: BAUCODRAFT_35844.
- Methanol => Formaldehyde. Methanol + Oxygen <=> Formaldehyde + Hydrogen peroxide (R00608, EC 1.1.3.13). Catalysed by alcohol oxidase: BAUCODRAFT_122385.

Modules complete in this genome
- Serine biosynthesis, glycerate-3P => serine (M00020)
- Formaldehyde assimilation, xylulose monophosphate pathway (M00344)
